Galactose metabolism in Mucisphaera calidilacus

Class: Carbohydrate metabolism. Proteins placed by automatic annotation (unreviewed entries).

Member: galactokinase (EC 2.7.1.6). Genes: galK (Pan265_21000, A0A518BZ41)
  alpha-D-galactose + ATP = alpha-D-galactose 1-phosphate + ADP + H(+) [RHEA:13553]
Member: UDP-glucose 4-epimerase (EC 5.1.3.2). Genes: galE (Pan265_21830, A0A518BZC1)
  UDP-alpha-D-glucose = UDP-alpha-D-galactose [RHEA:22168]
